Organism: Homo sapiens

Components:
CCNB2 (G2/mitotic-specific cyclin-B2, UniProt O95067)
TRIM49 (Tripartite motif-containing protein 49, UniProt P0CI25)
CCNA2 (Cyclin-A2, UniProt P20248)
RBL1 (Retinoblastoma-like protein 1, UniProt P28749)
CKS2 (Cyclin-dependent kinases regulatory subunit 2, UniProt P33552)
CKS1B (Cyclin-dependent kinases regulatory subunit 1, UniProt P61024)
CCNA1 (Cyclin-A1, UniProt P78396)
RBL2 (Retinoblastoma-like protein 2, UniProt Q08999)
EP300 (Histone acetyltransferase p300, UniProt Q09472)
SKP2 (S-phase kinase-associated protein 2, UniProt Q13309)
CREBBP (Histone lysine acetyltransferase CREBBP, UniProt Q92793)
PKMYT1 (Membrane-associated tyrosine- and threonine-specific cdc2-inhibitory kinase, UniProt Q99640)
SCAPER (S phase cyclin A-associated protein in the endoplasmic reticulum, UniProt Q9BY12)
CDT1 (DNA replication factor Cdt1, UniProt Q9H211)

hu.MAP: huMAP3_08026.1
Evidence: machine learning method evidence used in automatic assertion (ECO:0008004)

Complex: Predicted complex CCNA1-CCNA2-CCNB2-CDT1 and others
Complex Portal accession: CPX-18546